L-cysteine biosynthesis in Candidatus Enterococcus testudinis

Class: Amino-acid biosynthesis. Proteins placed by automatic annotation (unreviewed entries).

Sub-pathway: L-cysteine from L-serine
Step 1 of 2: serine O-acetyltransferase (EC 2.3.1.30). Genes: A5886_000054 (A0A242A276)
  L-serine + acetyl-CoA = O-acetyl-L-serine + CoA [RHEA:24560]
Step 2 of 2: cysteine synthase (EC 2.5.1.47). Genes: A5886_000747 (A0A242A3Z3), A5886_001594 (A0A242A649)
  O-acetyl-L-serine + hydrogen sulfide = L-cysteine + acetate [RHEA:14829]
